# Acylcarnitine (4Z)-6-[(1S,2R,3R)-3-hydroxy-2-[(1E,3S,5Z,8Z)-3-hydroxyundeca-1,5,8-trien-1-yl]-5-oxocyclopentyl]hex-4-enoylcarnitine (SMP0123555, PW125011)

Organism: Homo sapiens
Category: Metabolic

## Description
(4Z)-6-[(1S,2R,3R)-3-hydroxy-2-[(1E,3S,5Z,8Z)-3-hydroxyundeca-1,5,8-trien-1-yl]-5-oxocyclopentyl]hex-4-enoylcarnitine is an acylcarnitine. The general role of acylcarnitines is to transport acyl-groups, organic acids and fatty acids, from the cytoplasm into the mitochondria so that they can be broken down to produce energy. As part of this process, (4Z)-6-[(1S,2R,3R)-3-hydroxy-2-[(1E,3S,5Z,8Z)-3-hydroxyundeca-1,5,8-trien-1-yl]-5-oxocyclopentyl]hex-4-enoic acid is first transported into the cell via the long-chain fatty acid transport protein 1 (FATP1). Once inside the cell it undergoes a reaction to form an acyl-CoA derivative called (4Z)-6-[(1S,2R,3R)-3-hydroxy-2-[(1E,3S,5Z,8Z)-3-hydroxyundeca-1,5,8-trien-1-yl]-5-oxocyclopentyl]hex-4-enoyl-CoA. This reaction is facilitated by the long-chain fatty-acid CoA ligase 1 protein, which adds a CoA moiety to appropriate acyl groups. Many acyl-CoA groups will then further react with other zwitterionic compounds such as carnitine (to form acylcarnitines) and amino acids (to form acyl amides). The carnitine needed to form acylcarnitines inside the cell is transported into the cell by the organic cation/carnitine transporter 2. In forming an acylcarnitine derivative, (4Z)-6-[(1S,2R,3R)-3-hydroxy-2-[(1E,3S,5Z,8Z)-3-hydroxyundeca-1,5,8-trien-1-yl]-5-oxocyclopentyl]hex-4-enoyl-CoA reacts with L-carnitine to form (4Z)-6-[(1S,2R,3R)-3-hydroxy-2-[(1E,3S,5Z,8Z)-3-hydroxyundeca-1,5,8-trien-1-yl]-5-oxocyclopentyl]hex-4-enoylcarnitine. This reaction is catalyzed by carnitine O-palmitoyltransferase. This enzyme resides in the mitochondrial outer membrane. While this reaction takes place, the (4Z)-6-[(1S,2R,3R)-3-hydroxy-2-[(1E,3S,5Z,8Z)-3-hydroxyundeca-1,5,8-trien-1-yl]-5-oxocyclopentyl]hex-4-enoylcarnitine is moved into the mitochondrial intermembrane space. Following the reaction, the newly synthesized acylcarnitine is transported into the mitochondrial matrix by a mitochondrial carnitine/acylcarnitine carrier protein found in the mitochondrial inner membrane. Once in the matrix, (4Z)-6-[(1S,2R,3R)-3-hydroxy-2-[(1E,3S,5Z,8Z)-3-hydroxyundeca-1,5,8-trien-1-yl]-5-oxocyclopentyl]hex-4-enoylcarnitine can react with the carnitine O-palmitoyltransferase 2 enzyme found in the mitochondrial inner membrane to once again form (4Z)-6-[(1S,2R,3R)-3-hydroxy-2-[(1E,3S,5Z,8Z)-3-hydroxyundeca-1,5,8-trien-1-yl]-5-oxocyclopentyl]hex-4-enoyl-CoA and L-carnitine. (4Z)-6-[(1S,2R,3R)-3-hydroxy-2-[(1E,3S,5Z,8Z)-3-hydroxyundeca-1,5,8-trien-1-yl]-5-oxocyclopentyl]hex-4-enoyl-CoA then enters into the mitochondrial beta-oxidation pathway to form aceytl-CoA. Acetyl-CoA can go on to enter the TCA cycle, or it can react with L-carnitine to form L-acetylcarnitine in a reaction catalyzed by Carnitine O-acetyltransferase. This reaction can occur in both directions, and L-acetylcarnitine and CoA can react to form acetyl-CoA and L-carnitine in certain circumstances. Finally, acetyl-CoA in the cytosol can be catalyzed by acetyl-CoA carboxylase 1 to form malonyl-CoA, which inhibits the action of carnitine O-palmitoyltransferase 1, thereby preventing (4Z)-6-[(1S,2R,3R)-3-hydroxy-2-[(1E,3S,5Z,8Z)-3-hydroxyundeca-1,5,8-trien-1-yl]-5-oxocyclopentyl]hex-4-enoylcarnitine from forming and thereby preventing it from being transported into the mitochondria.

## Proteins
Carnitine O-palmitoyltransferase 1, liver isoform (CPT1A, P50416); Long-chain fatty acid transport protein 1 (SLC27A1, Q6PCB7); Mitochondrial carnitine/acylcarnitine carrier protein (SLC25A20, O43772); Long-chain-fatty-acid--CoA ligase 1 (ACSL1, P33121); Acetyl-CoA carboxylase 1 (ACACA, Q13085); Malonyl-CoA decarboxylase, mitochondrial (MLYCD, O95822); Carnitine O-palmitoyltransferase 2, mitochondrial (CPT2, P23786); Carnitine O-acetyltransferase (CRAT, P43155); Transporter

## Genes in the diagram
SLC22A5

## Compounds and other labels in the diagram
Acetyl-CoA; Adenosine monophosphate; Adenosine triphosphate; Biotin; Carbon dioxide; Coenzyme A; Fatty Acids; L-Acetylcarnitine; L-Carnitine; Magnesium; Malonyl-CoA; Manganese; Pyrophosphate

## Reactions among these elements
1. Malonyl-CoA => Acetyl-CoA + Carbon dioxide; enzyme: Malonyl-CoA decarboxylase, mitochondrial (MLYCD)
2. Acetyl-CoA + L-Carnitine <=> L-Acetylcarnitine + Coenzyme A; enzyme: Carnitine O-acetyltransferase (CRAT)
3. L-Acetylcarnitine + L-Carnitine => Acetyl-CoA + Coenzyme A; enzyme: Carnitine O-acetyltransferase (CRAT)
4. Acetyl-CoA => Malonyl-CoA; enzyme: Acetyl-CoA carboxylase 1 (ACACA)

## References
PMID 1607358, PMID 8584017, PMID 14702039, PMID 12189492, PMID 7892212